MapMan bin: cell > division;stress
Species: Chlamydomonas reinhardtii
Database: MapMan bin assignment (MapMan 3, JGI v5.5)
Parent bin: cell
Child terms with annotated genes: cell > division;stress > abiotic (5)

cell > division;stress > abiotic (5):
CHLRE_08g359200v5, CHLRE_05g230600v5, CHLRE_01g003376v5, CHLRE_01g025900v5, CHLRE_12g528350v5
